A KEGG organism pathway
Organism: Colossoma macropomum (tambaqui) (Eukaryotes > Animals > Fishes > Characiformes)
Genes are placed on KEGG's reference pathway by orthology. The organism may not use every step.

[Reaction sequence 1 (genes listed for only part of it)]
(1) [Protein]-L-serine + UDP-N-acetyl-D-galactosamine => Tn antigen. UDP-N-acetyl-D-galactosamine + [Protein]-L-serine <=> UDP + Tn antigen (R05907, EC 2.4.1.41). Catalysed by polypeptide N-acetylgalactosaminyltransferase: galnt1 (118798690), galnt17 (118799611), galnt13 (118805269), galnt12 (118805550), galnt4 (118805551), galnt3 (118806106), 118806508, 118806517, 118806645, galnt18a (118806711), 118807892, galnt2 (118810562), galnt7 (118810825), galntl6 (118810826), 118812277, galnt14 (118815219), galnt11 (118815584), galnt18b (118819444), galnt10 (118820191), 118822369, galnt6 (118822600), galnt16 (118823641), galnt9 (118827552).
(2) Tn antigen => Thomsen-Friedenreich antigen. UDP-D-galactose + Tn antigen <=> UDP + Thomsen-Friedenreich antigen (R05908, EC 2.4.1.122). Catalysed by glycoprotein-N-acetylgalactosamine 3-beta-galactosyltransferase: 118805260, 118805263, c1galt1lb (118808250), c1galt1la (118822792); C1GALT1-specific chaperone 1: c1galt1c1 (118807152).
(3) Thomsen-Friedenreich antigen => (Gal)1 (GalNAc)1 (GlcNAc)1 (Ser/Thr)1. UDP-N-acetyl-D-glucosamine + Thomsen-Friedenreich antigen <=> UDP + G00025 (R05912, EC 2.4.1.102). Catalysed by beta-1,3-galactosyl-O-glycosyl-glycoprotein beta-1,6-N-acetylglucosaminyltransferase: 118813315; N-acetylglucosaminyltransferase 3, mucin type: gcnt3 (118811687); beta-1,6-N-acetylglucosaminyltransferase 4: gcnt4a (118827630).
(4) From the product of step 1: Tn antigen => (GalNAc)1 (GlcNAc)1 (Ser/Thr)1. Reaction R05909. No gene is listed for this step.
(5) (GalNAc)1 (GlcNAc)1 (Ser/Thr)1 => (GalNAc)1 (GlcNAc)2 (Ser/Thr)1. UDP-N-acetyl-D-glucosamine + G00028 <=> UDP + G00029 (R05915, EC 2.4.1.148). Catalysed by N-acetylglucosaminyltransferase 3, mucin type: gcnt3.
(6) From the product of step 1: Tn antigen => (GalNAc)1 (GlcNAc)1 (Ser/Thr)1. UDP-N-acetyl-D-glucosamine + Tn antigen <=> UDP + G00031 (R05910, EC 2.4.1.102). Catalysed by beta-1,3-galactosyl-O-glycosyl-glycoprotein beta-1,6-N-acetylglucosaminyltransferase: 118813315.

[Further reactions]
  Tn antigen => Sialyl-Tn antigen. CMP-N-acetylneuraminate + Tn antigen <=> CMP + Sialyl-Tn antigen (R05911, EC 2.4.3.3). Catalysed by alpha-N-acetylgalactosaminide alpha-2,6-sialyltransferase (sialyltransferase 7A): 118809246, 118825800.
  Thomsen-Friedenreich antigen => Sialyl T antigen. CMP-N-acetylneuraminate + Thomsen-Friedenreich antigen <=> CMP + Sialyl T antigen (R05913, EC 2.4.3.4). Catalysed by beta-galactoside alpha-2,3-sialyltransferase (sialyltransferase 4A): 118812040; beta-galactoside alpha-2,3-sialyltransferase (sialyltransferase 4B): st3gal2 (118817784).
  Sialyl T antigen => (Gal)1 (GalNAc)1 (Neu5Ac)2 (Ser/Thr)1. CMP-N-acetylneuraminate + Sialyl T antigen <=> CMP + G00027 (R05914, EC 2.4.3.3, 2.4.3.7). Catalysed by N-acetylgalactosaminide alpha-2,6-sialyltransferase (sialyltransferase 7C): st6galnac3 (118826496); N-acetylgalactosaminide alpha-2,6-sialyltransferase (sialyltransferase 7D): st6galnac4 (118820367); alpha-N-acetylgalactosaminide alpha-2,6-sialyltransferase (sialyltransferase 7A): 118809246, 118825800; alpha-N-acetylgalactosaminide alpha-2,6-sialyltransferase (sialyltransferase 7B): st6galnac (118809063), st6galnac2 (118821491).
  Thomsen-Friedenreich antigen => (Gal)1 (GalNAc)1 (Neu5Ac)1 (Ser/Thr)1. CMP-N-acetylneuraminate + Thomsen-Friedenreich antigen <=> CMP + G10794 (R12704, EC 2.4.3.3). Catalysed by alpha-N-acetylgalactosaminide alpha-2,6-sialyltransferase (sialyltransferase 7A): 118809246, 118825800; alpha-N-acetylgalactosaminide alpha-2,6-sialyltransferase (sialyltransferase 7B): st6galnac, st6galnac2.
  Thomsen-Friedenreich antigen => (Gal)1 (GalNAc)1 (GlcNAc)1 (Ser/Thr)1. UDP-N-acetyl-D-glucosamine + Thomsen-Friedenreich antigen <=> UDP + G13153 (R12705). Catalysed by beta-1,3-N-acetylglucosaminyltransferase 3: 118812996, 118812997, 118812998, 118813000, 118813001, 118814006, 118814119, 118814120, 118817469.
  (GalNAc)1 (GlcNAc)1 (Ser/Thr)1 => (Gal)1 (GalNAc)1 (GlcNAc)1 (Ser/Thr)1. UDP-D-galactose + G00031 <=> UDP + G00032 (R07628, EC 2.4.1.-). Catalysed by beta-1,4-galactosyltransferase 5: b4galt5 (118822070).

[Compounds on the reference map, across all species]
[Protein]-L-serine; Tn antigen; Thomsen-Friedenreich antigen; (Gal)1 (GalNAc)1 (GlcNAc)1 (Ser/Thr)1; Sialyl T antigen; (Gal)1 (GalNAc)1 (Neu5Ac)2 (Ser/Thr)1; (GalNAc)1 (GlcNAc)1 (Ser/Thr)1; (GalNAc)1 (GlcNAc)2 (Ser/Thr)1; (GalNAc)2 (Ser/Thr)1; (GalNAc)1 (GlcNAc)1 (Ser/Thr)1; (Gal)1 (GalNAc)1 (GlcNAc)1 (Ser/Thr)1; (GalNAc)2 (Ser/Thr)1; (Gal)1 (GalNAc)1 (Ser/Thr)1; Sialyl-Tn antigen; UDP-N-acetyl-D-galactosamine; (Gal)1 (GalNAc)1 (Neu5Ac)1 (Ser/Thr)1; (Gal)1 (GalNAc)1 (GlcNAc)1 (Ser/Thr)1

This pathway is Mucin type O-glycan biosynthesis - Colossoma macropomum (tambaqui).
KEGG pathway cmao00512
Class: Metabolism > Glycan biosynthesis and metabolism

O-glycans are a class of glycans that modify serine or threonine residues of proteins. Biosynthesis of O-glycans starts from the transfer of N-acetylgalactosamine (GalNAc) to serine or threonine. The first GalNAc may be extended with sugars including galactose, N-acetylglucosamine, fucose, or sialic acid, but not mannose, glucose, or xylose. Depending on the sugars added, there are four common O-glycan core structures, cores 1 through 4, and an additional four, cores 5 though 8. Mucins are highly O-glycosylated glycoproteins ubiquitous in mucous secretions on cell surfaces and in body fluids. Mucin O-glycans can be branched, and many sugars or groups of sugars are antigenic. Important modifications of mucin O-glycans include O-acetylation of sialic acid and O-sulfation of galactose and N-acetylglucosamine.

[Related pathways]
  Glycosaminoglycan biosynthesis - keratan sulfate
